L-arginine biosynthesis in Chlorobaculum parvum NCIB 8327

Class: Amino-acid biosynthesis. Proteins placed by automatic annotation (unreviewed entries).

Sub-pathway: N(2)-acetyl-L-ornithine from L-glutamate
Step 1 of 4: amino-acid N-acetyltransferase (EC 2.3.1.1); glutamate N-acetyltransferase (EC 2.3.1.35). Genes: argJ (Cpar_0990, B3QN95)
  L-glutamate + acetyl-CoA = N-acetyl-L-glutamate + CoA + H(+) [RHEA:24292]
  N(2)-acetyl-L-ornithine + L-glutamate = N-acetyl-L-glutamate + L-ornithine [RHEA:15349]
Step 3 of 4: N-acetyl-gamma-glutamyl-phosphate reductase (EC 1.2.1.38). Genes: argC (Cpar_0991, B3QN96)
  N-acetyl-L-glutamate 5-semialdehyde + phosphate + NADP(+) = N-acetyl-L-glutamyl 5-phosphate + NADPH + H(+) [RHEA:21588]
Step 4 of 4: acetylornithine transaminase (EC 2.6.1.11). Genes: argD (Cpar_1510, B3QPQ5)
  N(2)-acetyl-L-ornithine + 2-oxoglutarate = N-acetyl-L-glutamate 5-semialdehyde + L-glutamate [RHEA:18049]

Sub-pathway: carbamoyl phosphate from bicarbonate
Step 1 of 1: carbamoyl-phosphate synthase (glutamine-hydrolyzing) (EC 6.3.5.5). Genes: carA (Cpar_1976, B3QLC7)
  hydrogencarbonate + L-glutamine + 2 ATP + H2O = carbamoyl phosphate + L-glutamate + 2 ADP + phosphate + 2 H(+) [RHEA:18633]
  L-glutamine + H2O = L-glutamate + NH4(+) [RHEA:15889]
